Organism: Glycine max
Source: MapMan bin assignment (MapMan store resource 533)

Genes assigned to this bin (21):
glyma.02g177400 glyma.04g054700 glyma.12g153100 glyma.17g225200 LOC100170695 LOC100170696 LOC100170698 LOC100170700 LOC100500110 LOC100777146 LOC100779170 LOC100782478 LOC100784077 LOC100793126 LOC100794662 LOC100801343 LOC100807826 LOC100817101 LOC100819621 PHD4 PHD6

MapMan bin: Chromatin organisation > post-translational histone modification > PRC1 bifunctional histone ubiquitination and methylation reader complex > associated factors > methylation reader (Alfin)
Identifier: 12.3.4.2.2
Parent bin: Chromatin organisation > post-translational histone modification > PRC1 bifunctional histone ubiquitination and methylation reader complex > associated factors
